Glycogen biosynthesis in Isoptericola jiangsuensis

Class: Glycan biosynthesis. Proteins placed by automatic annotation (unreviewed entries).

Member: glucose-1-phosphate adenylyltransferase (EC 2.7.7.27). Genes: glgC (ATJ88_1640, A0A2A9EW44)
  alpha-D-glucose 1-phosphate + ATP + H(+) = ADP-alpha-D-glucose + diphosphate [RHEA:12120]
Other members. Genes: glgB (ATJ88_2657, A0A2A9EZH1)
